Organism: Enterovibrio nigricans DSM 22720. Proteins placed by automatic annotation (unreviewed entries).

Sub-pathway: D-ribose 5-phosphate from D-ribulose 5-phosphate (non-oxidative stage)
Step 1 of 1: ribose-5-phosphate isomerase (EC 5.3.1.6). Genes: rpiA (SAMN02745132_00411, A0A1T4TZ91)
  aldehydo-D-ribose 5-phosphate = D-ribulose 5-phosphate [RHEA:14657]

Sub-pathway: D-glyceraldehyde 3-phosphate and beta-D-fructose 6-phosphate from D-ribose 5-phosphate and D-xylulose 5-phosphate (non-oxidative stage)
Step 2 of 3: transaldolase (EC 2.2.1.2). Genes: tal (SAMN02745132_03438, A0A1T4V854)
  D-sedoheptulose 7-phosphate + D-glyceraldehyde 3-phosphate = D-erythrose 4-phosphate + beta-D-fructose 6-phosphate [RHEA:17053]

Sub-pathway: D-ribulose 5-phosphate from D-glucose 6-phosphate (oxidative stage)
Step 1 of 3: glucose-6-phosphate dehydrogenase (NADP(+)) (EC 1.1.1.49); glucose-6-phosphate dehydrogenase [NAD(P)(+)] (EC 1.1.1.363). Genes: zwf (SAMN02745132_04574, A0A1T4W0Z8)
  D-glucose 6-phosphate + NADP(+) = 6-phospho-D-glucono-1,5-lactone + NADPH + H(+) [RHEA:15841]
Step 2 of 3: 6-phosphogluconolactonase (EC 3.1.1.31). Genes: pgl (SAMN02745132_04573, A0A1T4W0Y7)
  6-phospho-D-glucono-1,5-lactone + H2O = 6-phospho-D-gluconate + H(+) [RHEA:12556]
Step 3 of 3: phosphogluconate dehydrogenase (NADP(+)-dependent, decarboxylating) (EC 1.1.1.44). Genes: SAMN02745132_04572 (A0A1T4W022)
  6-phospho-D-gluconate + NADP(+) = D-ribulose 5-phosphate + CO2 + NADPH [RHEA:10116]

Pathway: pentose phosphate pathway (carbohydrate degradation) in Enterovibrio nigricans DSM 22720.
